Fatty acid biosynthesis in Strigomonas culicis

Class: Lipid metabolism. Proteins placed by automatic annotation (unreviewed entries).

Member: very-long-chain (3R)-3-hydroxyacyl-CoA dehydratase (EC 4.2.1.134). Genes: STCU_01065 (S9VKG7), STCU_01850 (S9W3I4), STCU_02328 (S9WBD0)
  a very-long-chain (3R)-3-hydroxyacyl-CoA = a very-long-chain (2E)-enoyl-CoA + H2O [RHEA:45812]
